Organism: Megasphaera cerevisiae DSM 20462. Proteins placed by automatic annotation (unreviewed entries).

Sub-pathway: D-ribulose 5-phosphate from D-glucose 6-phosphate (oxidative stage)
Step 3 of 3: phosphogluconate dehydrogenase (NADP(+)-dependent, decarboxylating) (EC 1.1.1.44). Genes: AB840_02895 (A0A0J6ZQX3)
  6-phospho-D-gluconate + NADP(+) = D-ribulose 5-phosphate + CO2 + NADPH [RHEA:10116]

Pathway: pentose phosphate pathway (carbohydrate degradation) in Megasphaera cerevisiae DSM 20462.
